Protein pupylation in Mycobacterium haemophilum

Class: Protein modification. Proteins placed by automatic annotation (unreviewed entries).

Other members. Genes: pafA (ABH38_18195, A0A0I9UUR6)
